Alcohol dehydrogenase 1A (Alcohol dehydrogenase class-3, ADH5, UniProt Q3ZC42)

Organism: Bos taurus
EC: 1.1.1.1; 1.1.1.-; 1.1.1.284
Copies in the complex: 2

Function:
Class-III ADH is remarkably ineffective in oxidizing ethanol, but it readily catalyzes the oxidation of long-chain primary alcohols and the oxidation of S-(hydroxymethyl) glutathione.

Reactions catalysed:
3,4-Dihydroxymandelaldehyde + NAD => NADH + 3,4-Dihydroxyphenylglycol
11-cis-Retinaldehyde + NAD => Retinal + NADH